Mannan-binding lectin serine protease 2 (Complement C1s subcomponent, C1S, UniProt Q0VCX1)

Organism: Bos taurus
EC: 3.4.21.42

Regulation
Mannan-binding lectin serine protease 2 activates (+) MBL2,MASP1,MASP2 complex

Function
C1s B chain is a serine protease that combines with C1q and C1r to form C1, the first component of the classical pathway of the complement system. C1r activates C1s so that it can, in turn, activate C2 and C4 (By similarity).